# Protein homeostasis > autophagy > initiation complex > accessory component ATG13

Organism: Spirodela polyrhiza
Source: MapMan bin assignment (MapMan store resource 545)

Genes assigned to this bin (2):
- spipo1g0109600
- spipo7g0044900

Identifier: 19.3.1.2
Parent bin: Protein homeostasis > autophagy > initiation complex
